L-threonine degradation via oxydo-reductase pathway in Mesorhizobium alhagi CCNWXJ12-2

Class: Amino-acid degradation. Proteins placed by automatic annotation (unreviewed entries).

Sub-pathway: glycine from L-threonine
Step 1 of 2: L-threonine 3-dehydrogenase (EC 1.1.1.103). Genes: tdh (MAXJ12_19977, H0HUZ2)
  L-threonine + NAD(+) = (2S)-2-amino-3-oxobutanoate + NADH + H(+) [RHEA:13161]
Step 2 of 2: glycine C-acetyltransferase (EC 2.3.1.29). Genes: kbl (MAXJ12_19967, H0HUZ0)
  glycine + acetyl-CoA = (2S)-2-amino-3-oxobutanoate + CoA [RHEA:20736]
